Fatty acid biosynthesis in Frigidibacter mobilis

Class: Lipid metabolism. Proteins placed by automatic annotation (unreviewed entries).

Member: enoyl-[acyl-carrier-protein] reductase (NADH) (EC 1.3.1.9). Genes: AKL17_0873 (A0A159YZW0), AKL17_1438 (A0A159Z170), AKL17_2987 (A0A159Z4T6)
  a 2,3-saturated acyl-[ACP] + NAD(+) = a (2E)-enoyl-[ACP] + NADH + H(+) [RHEA:10240]
Member: beta-ketoacyl-[acyl-carrier-protein] synthase III (EC 2.3.1.180). Genes: fabH (AKL17_2502, A0A159Z3P1)
  malonyl-[ACP] + acetyl-CoA + H(+) = 3-oxobutanoyl-[ACP] + CO2 + CoA [RHEA:12080]
Member: 3-hydroxyacyl-[acyl-carrier-protein] dehydratase (EC 4.2.1.59). Genes: AKL17_0875 (A0A159Z281)
  a (3R)-hydroxyacyl-[ACP] = a (2E)-enoyl-[ACP] + H2O [RHEA:13097]
Member: 3-oxoacyl-[acyl-carrier-protein] reductase (EC 1.1.1.100); [acyl-carrier-protein] S-malonyltransferase (EC 2.3.1.39). Genes: AKL17_2450 (A0A159Z3M4)
  a (3R)-hydroxyacyl-[ACP] + NADP(+) = a 3-oxoacyl-[ACP] + NADPH + H(+) [RHEA:17397]
  holo-[ACP] + malonyl-CoA = malonyl-[ACP] + CoA [RHEA:41792]
Member: beta-ketoacyl-[acyl-carrier-protein] synthase I (EC 2.3.1.41); beta-ketoacyl-[acyl-carrier-protein] synthase II (EC 2.3.1.179). Genes: AKL17_2447 (A0A159Z3K7)
  a fatty acyl-[ACP] + malonyl-[ACP] + H(+) = a 3-oxoacyl-[ACP] + holo-[ACP] + CO2 [RHEA:22836]
  (9Z)-hexadecenoyl-[ACP] + malonyl-[ACP] + H(+) = 3-oxo-(11Z)-octadecenoyl-[ACP] + holo-[ACP] + CO2 [RHEA:55040]
Other members. Genes: AKL17_1998 (A0A159Z2G6), acpP (AKL17_2449, A0A159Z5N7)
